Malonyl-CoA biosynthesis in Lentzea albidocapillata

Class: Lipid metabolism. Proteins placed by automatic annotation (unreviewed entries).

Sub-pathway: malonyl-CoA from acetyl-CoA
Step 1 of 1: acetyl-CoA carboxytransferase (EC 2.1.3.15). Genes: SAMN05660733_01617 (A0A1W2BX65)
  N(6)-carboxybiotinyl-L-lysyl-[protein] + acetyl-CoA = N(6)-biotinyl-L-lysyl-[protein] + malonyl-CoA [RHEA:54728]
